A KEGG organism pathway
Organism: Arcanobacterium canis (Prokaryotes > Bacteria > Actinomycetota > Arcanobacterium)
Derived from the reference map by orthology, which does not show that the pathway is active here.

Reactions:
  1-Hydroxymethylnaphthalene => 1-Naphthaldehyde. 1-Hydroxymethylnaphthalene + NAD+ <=> 1-Naphthaldehyde + NADH + H+ (R06917, EC 1.1.1.1). Catalysed by acetaldehyde dehydrogenase / alcohol dehydrogenase: adhE (P7079_00900); alcohol dehydrogenase, propanol-preferring: adhP (P7079_06580).
  (2-Naphthyl)methanol => 2-Naphthaldehyde. (2-Naphthyl)methanol + NAD+ <=> 2-Naphthaldehyde + NADH + H+ (R06927, EC 1.1.1.1). Catalysed by acetaldehyde dehydrogenase / alcohol dehydrogenase: adhE; alcohol dehydrogenase, propanol-preferring: adhP.

The pathway described above: Naphthalene degradation - Arcanobacterium canis
KEGG pathway acas00626
Class: Metabolism > Xenobiotics biodegradation and metabolism
